MapMan bin: RNA processing > RNA chaperone activities > RNA chaperone (CSP)
Species: Vanilla planifolia
Database: MapMan bin assignment (PLAZA 5.0)
Identifier: 16.7.1
Parent bin: RNA processing > RNA chaperone activities

Genes assigned to this bin (3):
- HPP92_008452
- HPP92_011057
- HPP92_013008
